Glyoxylate and dicarboxylate metabolism in Nitrosomonas nitrosa Nm146
Subsystem of EMBL GEMs Nitrosomonas nitrosa Nm146, a genome-scale metabolic model of Nitrosomonas nitrosa Nm146. It holds 3 reactions and 4 genes.
The model file names no subsystems; reactions are grouped by the subsystem or pathway that their identifiers have in BiGG, VMH, KEGG or MetaCyc, so a group may be only a fragment of its pathway.

1. Glycolate oxidase (GLYCTO1), EC 1.1.3.15
   Glycolate + O2 → Glyoxylate + Hydrogen peroxide  (cytosol)
   Genes: WP_090665737.1 and WP_090665739.1 and WP_090665741.1

2. Glyoxylate oxidase (GLXO1)
   Glyoxylate + H2O + Nicotinamide adenine dinucleotide → 2 H+ + Nicotinamide adenine dinucleotide - reduced + Oxalate  (cytosol)
   Genes: WP_090670735.1

3. Serine-glyoxilate aminotransferase (SPT_syn), EC 2.6.1.45
   Glyoxylate + L-Serine ⇌ Glycine + Hydroxypyruvate  (cytosol)

Genes: WP_090670735.1, WP_090665737.1, WP_090665739.1, WP_090665741.1